MapMan bin: Protein modification > methylation > protein-S-isoprenylcysteine O-carboxy-methyltransferase
Species: Coffea canephora
Database: MapMan bin assignment (PLAZA 5.0)
Identifier: 18.10.4
Parent bin: Protein modification > methylation

Genes assigned to this bin (1):
- Cc11_g03470
